LPS lipid A biosynthesis in Streptomyces glebosus

Class: Bacterial outer membrane biogenesis. Proteins placed by automatic annotation (unreviewed entries).

Member: UDP-N-acetylglucosamine diphosphorylase (EC 2.7.7.23); glucosamine-1-phosphate N-acetyltransferase (EC 2.3.1.157). Genes: glmU (Sgleb_44890, A0A640SZZ2)
  N-acetyl-alpha-D-glucosamine 1-phosphate + UTP + H(+) = UDP-N-acetyl-alpha-D-glucosamine + diphosphate [RHEA:13509]
  alpha-D-glucosamine 1-phosphate + acetyl-CoA = N-acetyl-alpha-D-glucosamine 1-phosphate + CoA + H(+) [RHEA:13725]
